Organism: Genlisea aurea. Proteins placed by automatic annotation (unreviewed entries).

Sub-pathway: 2-amino-4-hydroxy-6-hydroxymethyl-7,8-dihydropteridine diphosphate from 7,8-dihydroneopterin triphosphate
Step 3 of 4: dihydroneopterin aldolase (EC 4.1.2.25). Genes: M569_01092 (S8D865)
  7,8-dihydroneopterin = 6-hydroxymethyl-7,8-dihydropterin + glycolaldehyde [RHEA:10540]

Sub-pathway: 7,8-dihydrofolate from 2-amino-4-hydroxy-6-hydroxymethyl-7,8-dihydropteridine diphosphate and 4-aminobenzoate
Step 1 of 2: dihydropteroate synthase (EC 2.5.1.15); 2-amino-4-hydroxy-6-hydroxymethyldihydropteridine diphosphokinase (EC 2.7.6.3). Genes: M569_04469 (S8CTW2)
  (7,8-dihydropterin-6-yl)methyl diphosphate + 4-aminobenzoate = 7,8-dihydropteroate + diphosphate [RHEA:19949]
  6-hydroxymethyl-7,8-dihydropterin + ATP = (7,8-dihydropterin-6-yl)methyl diphosphate + AMP + H(+) [RHEA:11412]

Sub-pathway: 5,6,7,8-tetrahydrofolate from 7,8-dihydrofolate
Step 1 of 1: dihydrofolate reductase (EC 1.5.1.3); thymidylate synthase (EC 2.1.1.45). Genes: M569_06604 (S8CLY7)
  (6S)-5,6,7,8-tetrahydrofolate + NADP(+) = 7,8-dihydrofolate + NADPH + H(+) [RHEA:15009]
  dUMP + (6R)-5,10-methylene-5,6,7,8-tetrahydrofolate = 7,8-dihydrofolate + dTMP [RHEA:12104]

Pathway: tetrahydrofolate biosynthesis (cofactor biosynthesis) in Genlisea aurea.
